Organism: Nocardia puris. Proteins placed by automatic annotation (unreviewed entries).

Sub-pathway: 5-phospho-alpha-D-ribose 1-diphosphate from D-ribose 5-phosphate (route I)
Step 1 of 1: ribose-phosphate diphosphokinase (EC 2.7.6.1). Genes: prs (DFR74_103489, A0A366DRW8)
  D-ribose 5-phosphate + ATP = 5-phospho-alpha-D-ribose 1-diphosphate + AMP + H(+) [RHEA:15609]

Pathway: 5-phospho-alpha-D-ribose 1-diphosphate biosynthesis (metabolic intermediate biosynthesis) in Nocardia puris.
